Organism: Pseudodesulfovibrio senegalensis. Proteins placed by automatic annotation (unreviewed entries).

Sub-pathway: deamido-NAD(+) from nicotinate D-ribonucleotide
Step 1 of 1: nicotinate-nucleotide adenylyltransferase (EC 2.7.7.18). Genes: nadD (F8A88_03040, A0A6N6N8F1)
  nicotinate beta-D-ribonucleotide + ATP + H(+) = deamido-NAD(+) + diphosphate [RHEA:22860]

Sub-pathway: NAD(+) from deamido-NAD(+) (L-Gln route)
Step 1 of 1: NAD(+) synthase (glutamine-hydrolyzing) (EC 6.3.5.1). Genes: nadE (F8A88_12765, A0A6N6MZ31)
  deamido-NAD(+) + L-glutamine + ATP + H2O = L-glutamate + AMP + diphosphate + NAD(+) + H(+) [RHEA:24384]

Sub-pathway: iminoaspartate from L-aspartate (oxidase route)
Step 1 of 1: L-aspartate oxidase (EC 1.4.3.16). Genes: nadB (F8A88_11855, A0A6N6N295)
  L-aspartate + O2 = iminosuccinate + H2O2 [RHEA:25876]

Not placed at a step:
Other members. Genes: nadA (F8A88_11850, A0A6N6N175), nadC (F8A88_11845, A0A6N6N363)

Pathway: NAD(+) biosynthesis (cofactor biosynthesis) in Pseudodesulfovibrio senegalensis.
